Pathway: Peptidoglycan biosynthesis - Sanguibacter sp. HDW7
KEGG pathway sanw00550
Organism: Sanguibacter sp. HDW7 (Prokaryotes > Bacteria > Actinomycetota > Sanguibacter)
Projected from a reference pathway through KEGG orthologs, so not all of it need apply to this organism.
Class: Metabolism > Glycan biosynthesis and metabolism

Peptidoglycan is a macromolecule made of long aminosugar strands cross-linked by short peptides. It forms the cell wall in bacteria surrounding the cytoplasmic membrane. The glycan strands are typically comprised of repeating N-acetylglucosamine (GlcNAc) and N-acetylmuramic acid (MurNAc) disaccharides. Each MurNAc is linked to a peptide of three to five amino acid residues. Disaccharide subunits are first assembled on the cytoplasmic side of the bacterial membrane on a polyisoprenoid anchor (lipid I and II). Polymerization of disaccharide subunits by transglycosylases and cross-linking of glycan strands by transpeptidases occur on the other side of the membrane. Bacterial cell wall biosynthesis inhibitors form a major class of antibiotics.

## Reactions
  UDP-N-acetyl-alpha-D-glucosamine => UDP-N-acetyl-3-(1-carboxyvinyl)-D-glucosamine. Phosphoenolpyruvate + UDP-N-acetyl-alpha-D-glucosamine <=> UDP-N-acetyl-3-(1-carboxyvinyl)-D-glucosamine + Orthophosphate (R00660, EC 2.5.1.7). Catalysed by UDP-N-acetylglucosamine 1-carboxyvinyltransferase: murA (G7063_09930).
  UDP-N-acetyl-3-(1-carboxyvinyl)-D-glucosamine => UDP-N-acetylmuramate. UDP-N-acetylmuramate + NAD+ <=> UDP-N-acetyl-3-(1-carboxyvinyl)-D-glucosamine + NADH + H+ (R03191, EC 1.3.1.98). Catalysed by UDP-N-acetylmuramate dehydrogenase: G7063_02945.
  UDP-N-acetylmuramate => UDP-N-acetylmuramoyl-L-alanine. ATP + UDP-N-acetylmuramate + L-Alanine <=> ADP + Orthophosphate + UDP-N-acetylmuramoyl-L-alanine (R03193, EC 6.3.2.8). Catalysed by UDP-N-acetylmuramate--alanine ligase: G7063_06490.
  UDP-N-acetylmuramoyl-L-alanine => UDP-N-acetylmuramoyl-L-alanyl-D-glutamate. ATP + UDP-N-acetylmuramoyl-L-alanine + D-Glutamate <=> ADP + Orthophosphate + UDP-N-acetylmuramoyl-L-alanyl-D-glutamate (R02783, EC 6.3.2.9). Catalysed by UDP-N-acetylmuramoylalanine--D-glutamate ligase: murD (G7063_06475).
  UDP-N-acetylmuramoyl-L-alanyl-gamma-D-glutamyl-L-lysine + D-Alanyl-D-alanine => UDPMurNAc(oyl-L-Ala-D-gamma-Glu-L-Lys-D-Ala-D-Ala). ATP + UDP-N-acetylmuramoyl-L-alanyl-gamma-D-glutamyl-L-lysine + D-Alanyl-D-alanine <=> ADP + Orthophosphate + UDPMurNAc(oyl-L-Ala-D-gamma-Glu-L-Lys-D-Ala-D-Ala) (R04573, EC 6.3.2.10). Catalysed by UDP-N-acetylmuramoyl-tripeptide--D-alanyl-D-alanine ligase: G7063_06465.
  UDPMurNAc(oyl-L-Ala-D-gamma-Glu-L-Lys-D-Ala-D-Ala) + di-trans,poly-cis-Undecaprenyl phosphate => MurAc(oyl-L-Ala-D-gamma-Glu-L-Lys-D-Ala-D-Ala)-diphospho-undecaprenol. UDPMurNAc(oyl-L-Ala-D-gamma-Glu-L-Lys-D-Ala-D-Ala) + di-trans,poly-cis-Undecaprenyl phosphate <=> UMP + MurAc(oyl-L-Ala-D-gamma-Glu-L-Lys-D-Ala-D-Ala)-diphospho-undecaprenol (R05629, EC 2.7.8.13). Catalysed by phospho-N-acetylmuramoyl-pentapeptide-transferase: G7063_06470.
  MurAc(oyl-L-Ala-D-gamma-Glu-L-Lys-D-Ala-D-Ala)-diphospho-undecaprenol => Undecaprenyl-diphospho-N-acetylmuramoyl-(N-acetylglucosamine)-L-alanyl-gamma-D-glutamyl-L-lysyl-D-alanyl-D-alanine. MurAc(oyl-L-Ala-D-gamma-Glu-L-Lys-D-Ala-D-Ala)-diphospho-undecaprenol + UDP-N-acetyl-alpha-D-glucosamine <=> Undecaprenyl-diphospho-N-acetylmuramoyl-(N-acetylglucosamine)-L-alanyl-gamma-D-glutamyl-L-lysyl-D-alanyl-D-alanine + UDP (R05662, EC 2.4.1.227). Catalysed by UDP-N-acetylglucosamine--N-acetylmuramyl-(pentapeptide) pyrophosphoryl-undecaprenol N-acetylglucosamine transferase: murG (G7063_06485).
  UDP-N-acetylmuramoyl-L-alanyl-D-glutamate => UDP-N-acetylmuramoyl-L-alanyl-gamma-D-glutamyl-meso-2,6-diaminopimelate. ATP + UDP-N-acetylmuramoyl-L-alanyl-D-glutamate + meso-2,6-Diaminoheptanedioate <=> ADP + Orthophosphate + UDP-N-acetylmuramoyl-L-alanyl-gamma-D-glutamyl-meso-2,6-diaminopimelate (R02788, EC 6.3.2.13). Catalysed by UDP-N-acetylmuramoyl-L-alanyl-D-glutamate--2,6-diaminopimelate ligase: G7063_06460.
  UDP-N-acetylmuramoyl-L-alanyl-gamma-D-glutamyl-meso-2,6-diaminopimelate + D-Alanyl-D-alanine => UDP-N-acetylmuramoyl-L-alanyl-D-glutamyl-6-carboxy-L-lysyl-D-alanyl-D-alanine. ATP + UDP-N-acetylmuramoyl-L-alanyl-gamma-D-glutamyl-meso-2,6-diaminopimelate + D-Alanyl-D-alanine <=> ADP + Orthophosphate + UDP-N-acetylmuramoyl-L-alanyl-D-glutamyl-6-carboxy-L-lysyl-D-alanyl-D-alanine (R04617, EC 6.3.2.10). Catalysed by UDP-N-acetylmuramoyl-tripeptide--D-alanyl-D-alanine ligase: G7063_06465.
  UDP-N-acetylmuramoyl-L-alanyl-D-glutamyl-6-carboxy-L-lysyl-D-alanyl-D-alanine + di-trans,poly-cis-Undecaprenyl phosphate => Undecaprenyl-diphospho-N-acetylmuramoyl-L-alanyl-D-glutamyl-meso-2,6-diaminopimeloyl-D-alanyl-D-alanine. UDP-N-acetylmuramoyl-L-alanyl-D-glutamyl-6-carboxy-L-lysyl-D-alanyl-D-alanine + di-trans,poly-cis-Undecaprenyl phosphate <=> UMP + Undecaprenyl-diphospho-N-acetylmuramoyl-L-alanyl-D-glutamyl-meso-2,6-diaminopimeloyl-D-alanyl-D-alanine (R05630, EC 2.7.8.13). Catalysed by phospho-N-acetylmuramoyl-pentapeptide-transferase: G7063_06470.
  Undecaprenyl-diphospho-N-acetylmuramoyl-L-alanyl-D-glutamyl-meso-2,6-diaminopimeloyl-D-alanyl-D-alanine => Undecaprenyl-diphospho-N-acetylmuramoyl-(N-acetylglucosamine)-L-alanyl-D-glutamyl-meso-2,6-diaminopimeloyl-D-alanyl-D-alanine. Undecaprenyl-diphospho-N-acetylmuramoyl-L-alanyl-D-glutamyl-meso-2,6-diaminopimeloyl-D-alanyl-D-alanine + UDP-N-acetyl-alpha-D-glucosamine <=> Undecaprenyl-diphospho-N-acetylmuramoyl-(N-acetylglucosamine)-L-alanyl-D-glutamyl-meso-2,6-diaminopimeloyl-D-alanyl-D-alanine + UDP (R05032, EC 2.4.1.227). Catalysed by UDP-N-acetylglucosamine--N-acetylmuramyl-(pentapeptide) pyrophosphoryl-undecaprenol N-acetylglucosamine transferase: murG.
  UDP-N-acetyl-3-(1-carboxyvinyl)-D-glucosamine => UDP-N-acetylmuramate. UDP-N-acetylmuramate + NADP+ <=> UDP-N-acetyl-3-(1-carboxyvinyl)-D-glucosamine + NADPH + H+ (R03192, EC 1.3.1.98). Catalysed by UDP-N-acetylmuramate dehydrogenase: G7063_02945.
  D-Alanine <=> D-Alanyl-D-alanine. ATP + 2 D-Alanine <=> ADP + Orthophosphate + D-Alanyl-D-alanine (R01150, EC 6.3.2.4). Catalysed by D-alanine-D-alanine ligase: G7063_09905.
  trans,trans-Farnesyl diphosphate => di-trans,poly-cis-Undecaprenyl diphosphate. trans,trans-Farnesyl diphosphate + 8 Isopentenyl diphosphate <=> di-trans,poly-cis-Undecaprenyl diphosphate + 8 Diphosphate (R06447, EC 2.5.1.31). Catalysed by undecaprenyl diphosphate synthase: G7063_09335.
  di-trans,poly-cis-Undecaprenyl diphosphate => di-trans,poly-cis-Undecaprenyl phosphate. di-trans,poly-cis-Undecaprenyl diphosphate + H2O <=> di-trans,poly-cis-Undecaprenyl phosphate + Orthophosphate (R05627, EC 3.6.1.27). Catalysed by undecaprenyl-diphosphatase: G7063_07135.

## Other genes on the map
  ftsW (G7063_06480): putative lipid II flippase FtsW [K03588; EC 2.4.99.28]
  G7063_14995: FtsW/RodA/SpoVE family cell cycle protein [K03588; EC 2.4.99.28]
  G7063_06455: penicillin-binding protein 2 [K03587; EC 3.4.16.4]
  G7063_14990: penicillin-binding protein 2 [K05364]
  dacB (G7063_12830): D-alanyl-D-alanine carboxypeptidase/D-alanyl-D-alanine-endopeptidase [K07259; EC 3.4.16.4, 3.4.21.-]
  G7063_00330: M15 family metallopeptidase [K07260; EC 3.4.17.14]
  G7063_01635: M15 family metallopeptidase [K07260; EC 3.4.17.14]
  G7063_12750: M15 family metallopeptidase [K07260; EC 3.4.17.14]
  G7063_14290: peptidase M15 [K07260; EC 3.4.17.14]
